Organism: Mus musculus (translated from human by orthology)

Regulation collected from pathway and interaction resources:
1. Foxp3 (Forkhead box protein P3) regulates transcription of [this gene product] [HTRIdb; PMID 20554955]

Target: Patl2
Identifier: A2ARM1
Protein name: Protein PAT1 homolog 2